EMBL GEMs Leucobacter chironomi DSM 19883: Cysteine Metabolism
Organism: Leucobacter chironomi DSM 19883
4 reactions and 5 genes.
The model file names no subsystems; reactions are grouped by the subsystem or pathway that their identifiers have in BiGG, VMH, KEGG or MetaCyc, so a group may be only a fragment of its pathway.

- Cys-Gly + H2O => L-Cysteine + Glycine in the cytosol. Alanyl aminopeptidase (cys-gly) (EC 3.4.13.18), encoded by WP_024357223.1 or WP_024357452.1.
- ATP + GTP + H2O + Sulfate => Adenosine 5'-phosphosulfate + GDP + Phosphate + Diphosphate in the cytosol. Sulfate adenyltransferase (EC 2.7.7.4), encoded by WP_024356769.1.
- Acetyl-CoA + L-Serine <=> O-Acetyl-L-serine + CoA in the cytosol. Serine O-acetyltransferase (EC 2.3.1.30), encoded by WP_024355458.1.
- O-Acetyl-L-serine + Hydrogen sulfide => Acetate + L-Cysteine + H+ in the cytosol. Cysteine synthase (EC 2.5.1.65), encoded by WP_024355457.1.